Streptococcus sp. FT1-106

Carbohydrate-active enzymes of this genome, by CAZy family (locus or protein name [GenBank protein]).
Taxonomy ID: 3409994
Lineage: cellular organisms; Bacteria; Bacillati; Bacillota; Bacilli; Lactobacillales; Streptococcaceae; Streptococcus; unclassified Streptococcus
Glycoside Hydrolases (GH) in 31 proteins; GlycosylTransferases (GT) in 27 proteins; Carbohydrate Esterases (CE) in 2 proteins; Carbohydrate-Binding Modules (CBM) in 11 proteins

GH1
  ACOERH_01605 [XQV05461.1]
  ACOERH_05165 [XQV06095.1]
  ACOERH_00895 [XQV05330.1]
  ACOERH_00660 [XQV05290.1]
  ACOERH_00670 [XQV05291.1]
  ACOERH_01110 (LacG) [XQV05370.1]
GH13
  ACOERH_00550 [XQV05269.1]
  ACOERH_01150 (GtfA) [XQV05376.1]
  ACOERH_01060 (DexB) [XQV05360.1]
  ACOERH_01040 (TreC) [XQV05356.1]
GH13+CBM26
  ACOERH_01735 [XQV05484.1]
GH16
  ACOERH_08225 (BglS) [XQV04609.1]
  ACOERH_08230 (BglS) [XQV04610.1]
GH23
  ACOERH_00465 [XQV05252.1]
GH25
  ACOERH_10215 [XQV06251.1]
  ACOERH_04180 [XQV05920.1]
GH32
  ACOERH_01645 [XQV05468.1]
GH36
  ACOERH_01130 [XQV05372.1]
GH73
  ACOERH_03705 [XQV06202.1]
  ACOERH_00050 [XQV05172.1]
  ACOERH_02890 [XQV05696.1]
GH77
  ACOERH_00345 (MalQ) [XQV05229.1]
  ACOERH_10725 [XQV05050.1]
GH94
  ACOERH_08200 [XQV04604.1]
  ACOERH_08205 [XQV04605.1]
GHnc
  ACOERH_07540 [XQV04483.1]
  ACOERH_09045 [XQV04761.1]
GT2
  ACOERH_08910 [XQV04734.1]
  ACOERH_08860 [XQV04724.1]
  ACOERH_08915 [XQV04735.1]
  ACOERH_08875 [XQV04727.1]
  ACOERH_08890 [XQV04730.1]
  ACOERH_09265 [XQV04800.1]
  ACOERH_07920 [XQV04553.1]
  ACOERH_03485 [XQV05799.1]
  ACOERH_10150 [XQV04958.1]
  ACOERH_07900 [XQV04549.1]
GT4
  ACOERH_08855 (Cps2T) [XQV04723.1]
  ACOERH_10185 [XQV04965.1]
  ACOERH_09370 [XQV04819.1]
  ACOERH_10190 [XQV04966.1]
  ACOERH_09365 [XQV04818.1]
GT5
  ACOERH_00210 (GlgA) [XQV05202.1]
GT8
  ACOERH_00635 [XQV05285.1]
GT28
  ACOERH_01375 [XQV05417.1]
GT35
  ACOERH_00350 (GlgP) [XQV05230.1]
  ACOERH_00215 [XQV05203.1]
GT51
  ACOERH_04715 (Pbp1B) [XQV06019.1]
  ACOERH_08505 (Pbp2A) [XQV04659.1]
  ACOERH_05765 (Pbp1A) [XQV04172.1]
GT113
  ACOERH_02030 [XQV05539.1]
GT119
  ACOERH_01525 (FtsW) [XQV05446.1]
  ACOERH_04850 [XQV06045.1]
GTnc
  ACOERH_08885 [XQV04729.1]
CE7
  ACOERH_05160 [XQV06094.1]
CE9
  ACOERH_07045 (NagA) [XQV04395.1]
CBM13
  ACOERH_08235 (fragment) [XQV04611.1]
CBM26+CBM26
  ACOERH_01745 [XQV06188.1]
CBM34+GH13
  ACOERH_07705 [XQV04516.1]
CBM41+CBM41+GH13+CBM41+CBM41+CBM48+GH13
  ACOERH_04920 [XQV06057.1]
CBM41+CBM48+GH13
  ACOERH_00190 (PulA) [XQV05198.1]
CBM48+GH13
  ACOERH_00195 (GlgB) [XQV05199.1]
CBM50
  ACOERH_08835 [XQV04719.1]
  ACOERH_09040 [XQV04760.1]